Peptidoglycan biosynthesis in Pseudomonas duriflava

Class: Cell wall biogenesis. Proteins placed by automatic annotation (unreviewed entries).

Member: D-alanine--D-alanine ligase (EC 6.3.2.4). Genes: ddl (IQ22_00183, A0A562QP18)
  2 D-alanine + ATP = D-alanyl-D-alanine + ADP + phosphate + H(+) [RHEA:11224]
Member: UDP-N-acetylmuramate dehydrogenase (EC 1.3.1.98). Genes: murB (IQ22_02627, A0A562Q9K8)
  UDP-N-acetyl-alpha-D-muramate + NADP(+) = UDP-N-acetyl-3-O-(1-carboxyvinyl)-alpha-D-glucosamine + NADPH + H(+) [RHEA:12248]
Member: glutamate racemase (EC 5.1.1.3). Genes: murI (IQ22_01815, A0A562QDT6)
  L-glutamate = D-glutamate [RHEA:12813]
Member: UDP-N-acetylmuramoyl-L-alanine--D-glutamate ligase (EC 6.3.2.9). Genes: murD (IQ22_00179, A0A562QP78)
  UDP-N-acetyl-alpha-D-muramoyl-L-alanine + D-glutamate + ATP = UDP-N-acetyl-alpha-D-muramoyl-L-alanyl-D-glutamate + ADP + phosphate + H(+) [RHEA:16429]
Member: UDP-N-acetylglucosamine 1-carboxyvinyltransferase (EC 2.5.1.7). Genes: murA (IQ22_01325, A0A562QFC8)
  phosphoenolpyruvate + UDP-N-acetyl-alpha-D-glucosamine = UDP-N-acetyl-3-O-(1-carboxyvinyl)-alpha-D-glucosamine + phosphate [RHEA:18681]
Member: UDP-N-acetylmuramate--L-alanine ligase (EC 6.3.2.8). Genes: murC (IQ22_00182, A0A562QQW6)
  UDP-N-acetyl-alpha-D-muramate + L-alanine + ATP = UDP-N-acetyl-alpha-D-muramoyl-L-alanine + ADP + phosphate + H(+) [RHEA:23372]
Member: UDP-N-acetylmuramoyl-L-alanyl-D-glutamate--2,6-diaminopimelate ligase (EC 6.3.2.13). Genes: murE (IQ22_00176, A0A562QQJ3)
  UDP-N-acetyl-alpha-D-muramoyl-L-alanyl-D-glutamate + meso-2,6-diaminopimelate + ATP = UDP-N-acetyl-alpha-D-muramoyl-L-alanyl-gamma-D-glutamyl-meso-2,6-diaminopimelate + ADP + phosphate + H(+) [RHEA:23676]
Member: peptidoglycan glycosyltransferase (EC 2.4.99.28). Genes: IQ22_03814 (A0A562Q2M2), IQ22_02033 (A0A562QBN8), mrdB (IQ22_02100, A0A562QBV4), ftsW (IQ22_00180, A0A562QP14), mtgA (IQ22_00084, A0A562QQA6)
  [GlcNAc-(1->4)-Mur2Ac(oyl-L-Ala-gamma-D-Glu-L-Lys-D-Ala-D-Ala)](n)-di-trans,octa-cis-undecaprenyl diphosphate + beta-D-GlcNAc-(1->4)-Mur2Ac(oyl-L-Ala-gamma-D-Glu-L-Lys-D-Ala-D-Ala)-di-trans,octa-cis-undecaprenyl diphosphate = [GlcNAc-(1->4)-Mur2Ac(oyl-L-Ala-gamma-D-Glu-L-Lys-D-Ala-D-Ala)](n+1)-di-trans,octa-cis-undecaprenyl diphosphate + di-trans,octa-cis-undecaprenyl diphosphate + H(+) [RHEA:23708]
Member: UDP-N-acetylmuramoyl-tripeptide--D-alanyl-D-alanine ligase (EC 6.3.2.10). Genes: murF (IQ22_00177, A0A562QNY6)
  D-alanyl-D-alanine + UDP-N-acetyl-alpha-D-muramoyl-L-alanyl-gamma-D-glutamyl-meso-2,6-diaminopimelate + ATP = UDP-N-acetyl-alpha-D-muramoyl-L-alanyl-gamma-D-glutamyl-meso-2,6-diaminopimeloyl-D-alanyl-D-alanine + ADP + phosphate + H(+) [RHEA:28374]
Member: phospho-N-acetylmuramoyl-pentapeptide-transferase (EC 2.7.8.13). Genes: mraY (IQ22_00178, A0A562QNY9)
  UDP-N-acetyl-alpha-D-muramoyl-L-alanyl-gamma-D-glutamyl-meso-2,6-diaminopimeloyl-D-alanyl-D-alanine + di-trans,octa-cis-undecaprenyl phosphate = di-trans,octa-cis-undecaprenyl diphospho-N-acetyl-alpha-D-muramoyl-L-alanyl-D-glutamyl-meso-2,6-diaminopimeloyl-D-alanyl-D-alanine + UMP [RHEA:28386]
Member: undecaprenyldiphospho-muramoylpentapeptide beta-N-acetylglucosaminyltransferase (EC 2.4.1.227). Genes: murG (IQ22_00181, A0A562QP55)
  di-trans,octa-cis-undecaprenyl diphospho-N-acetyl-alpha-D-muramoyl-L-alanyl-D-glutamyl-meso-2,6-diaminopimeloyl-D-alanyl-D-alanine + UDP-N-acetyl-alpha-D-glucosamine = di-trans,octa-cis-undecaprenyl diphospho-[N-acetyl-alpha-D-glucosaminyl-(1->4)]-N-acetyl-alpha-D-muramoyl-L-alanyl-D-glutamyl-meso-2,6-diaminopimeloyl-D-alanyl-D-alanine + UDP + H(+) [RHEA:31227]
Other members. Genes: IQ22_02675 (A0A562Q9R1), murJ (IQ22_02184, A0A562QC44), IQ22_02103 (A0A562QDJ4), mrdA (IQ22_02099, A0A562QDX4), ftsI (IQ22_01861, A0A562QDY9), ftsI (IQ22_00175, A0A562QNZ2), IQ22_00445 (A0A562QPX9)
